Membrane Metabolism in Ectothiorhodosinus mongolicus M9
Subsystem of EMBL GEMs Ectothiorhodosinus mongolicus M9, a genome-scale metabolic model of Ectothiorhodosinus mongolicus M9. It holds 10 reactions and 1 gene.
The model file names no subsystems; reactions are grouped by the subsystem or pathway that their identifiers have in BiGG, VMH, KEGG or MetaCyc, so a group may be only a fragment of its pathway.

reaction | equation | compartment | EC | gene rule | PMID
FASm220 | 3 H+ + (S)-Methylmalonyl-CoA + 2 NADPH + Arachidic acid => CO2 + CoA + H2O + 2 NADP+ + Methyl behenic acid | cytosol | - | WP_076756270.1 | -
FASm240 | 3 H+ + (S)-Methylmalonyl-CoA + 2 NADPH + Methyl behenic acid => CO2 + CoA + H2O + 2 NADP+ + Dimethyl lignoceric acid | cytosol | - | WP_076756270.1 | -
FASm260 | 3 H+ + (S)-Methylmalonyl-CoA + 2 NADPH + Dimethyl lignoceric acid => CO2 + CoA + H2O + 2 NADP+ + Tri-methyl hexacosanoate | cytosol | - | WP_076756270.1 | -
FASm280 | 3 H+ + (S)-Methylmalonyl-CoA + 2 NADPH + Tri-methyl hexacosanoate => CO2 + CoA + H2O + 2 NADP+ + Tetra-methyl octacosanoate | cytosol | - | WP_076756270.1 | -
PDIMAS | 2 H+ + 2 Tetra-methyl octacosanoate + Phthiocerol A => 2 H2O + Phthiocerol dimycocerosate A (Mtb) | cytosol | - | - | -
GGLUCT2 | 5 L Glutamyl L alanine => L-Alanine + 5-Oxoproline | cytosol | - | - | -
PREPTHS | 14 H+ + 2 Malonyl-CoA + 2 (S)-Methylmalonyl-CoA + 10 NADPH + Eicosanoyl-ACP (n-C20:0) => 2 CO2 + 4 CoA + 5 H2O + 10 NADP+ + Phthiocerol precursor bound ACP | cytosol | - | - | -
PREPHACPH | H2O + Phthiocerol precursor bound ACP => Acyl carrier protein + H+ + Phthiocerol precursor | cytosol | - | - | -
PHTHDLS | H+ + Phthiocerol precursor => CO2 + Phthiodolone | cytosol | - | - | -
PHTHS | S-Adenosyl-L-methionine + NADPH + Phthiodolone => S-Adenosyl-L-homocysteine + NADP+ + Phthiocerol A | cytosol | - | - | -